Other glycan degradation - Mandrillus leucophaeus (drill)
KEGG pathway mleu00511
Organism: Mandrillus leucophaeus (drill) (Eukaryotes > Animals > Mammals > Primates)
Genes are placed on KEGG's reference pathway by orthology. The organism may not use every step.
Class: Metabolism > Glycan biosynthesis and metabolism

[Genes]
- NEU1 (105554190): sialidase-1 [K01186; EC 3.2.1.18]
- MAN2C1 (105554105): alpha-mannosidase [K01191; EC 3.2.1.24]
- MANBA (105548317): beta-mannosidase isoform X1 [K01192; EC 3.2.1.25]
- 105544841: glucosylceramidase isoform X1 [K01201; EC 3.2.1.45]
- FUCA1 (105538120): tissue alpha-L-fucosidase [K01206; EC 3.2.1.51]
- FUCA2 (105551766): plasma alpha-L-fucosidase [K01206; EC 3.2.1.51]
- ENGASE (105529741): mannosyl-glycoprotein endo-beta-N-acetylglucosaminidase [K01227; EC 3.2.1.96]
- AGA (105543584): N(4)-(beta-N-acetylglucosaminyl)-L-asparaginase isoform X1 [K01444; EC 3.5.1.26]
- GLB1 (105554504): LOW QUALITY PROTEIN: beta-galactosidase [K12309; EC 3.2.1.23]
- MAN2B1 (105550088): lysosomal alpha-mannosidase [K12311; EC 3.2.1.24]
- MAN2B2 (105555284): epididymis-specific alpha-mannosidase [K12312; EC 3.2.1.24]
- NEU2 (105539806): sialidase-2 [K12357; EC 3.2.1.18]
- NEU4 (105552795): sialidase-4 isoform X1 [K12357; EC 3.2.1.18]
- NEU3 (105555224): LOW QUALITY PROTEIN: sialidase-3 [K12357; EC 3.2.1.18]
- HEXA (105538684): beta-hexosaminidase subunit alpha isoform X1 [K12373; EC 3.2.1.52]
- HEXB (105551379): beta-hexosaminidase subunit beta [K12373; EC 3.2.1.52]
- HEXD (105553276): hexosaminidase [K14459; EC 3.2.1.52]
- GBA2 (105539714): non-lysosomal glucosylceramidase isoform X1 [K17108; EC 3.2.1.45]
